Phenylalanine metabolism in Escherichia coli ERR2221113
Subsystem of AGORA2 Escherichia coli ERR2221113, a genome-scale metabolic model of Escherichia coli ERR2221113, version 2.01. It holds 26 reactions and 26 genes.

1. 3-hydroxycinnamate hydroxylase (3HCINNMH), EC 1.14.13.-
   3-hydroxycinnamic acid + H+ + NADH + O2 → 2,3-dihydroxicinnamic acid + H2O + NAD+  (cytosol)
   Genes: ERR2221113.contigs.RAST.CDS.1578

2. 3-(3-hydroxy-phenyl)propionate hydroxylase (3HPPPNH), EC 1.14.13.-
   3-(3-hydroxy-phenyl)propionate + H+ + NADH + O2 → 3-(2,3-Dihydroxyphenyl)propanoate + H2O + NAD+  (cytosol)
   Genes: ERR2221113.contigs.RAST.CDS.1578

3. Cinnamate dioxygenase (CINNDO), EC 1.14.12.19, 1.14.12.-
   trans-Cinnamate + H+ + NADH + O2 → cis-3-(3-carboxyethenyl)-3,5-cyclohexadiene-1,2-diol + NAD+  (cytosol)
   Genes: ERR2221113.contigs.RAST.CDS.3342 or ERR2221113.contigs.RAST.CDS.3343

4. 2,3-dihydroxycinnamate dehydrogenase (DHCIND), EC 1.3.1.87
   cis-3-(3-carboxyethenyl)-3,5-cyclohexadiene-1,2-diol + NAD+ → 2,3-dihydroxicinnamic acid + H+ + NADH  (cytosol)
   Genes: ERR2221113.contigs.RAST.CDS.3345

5. 3-deoxy-D-arabino-heptulosonate 7-phosphate synthetase (DDPA), EC 4.1.2.15
   D-Erythrose 4-phosphate + H2O + Phosphoenolpyruvate → 2-Dehydro-3-deoxy-D-arabino-heptonate 7-phosphate + phosphate  (cytosol)
   Genes: (ERR2221113.contigs.RAST.CDS.1735 or ERR2221113.contigs.RAST.CDS.3135 or ERR2221113.contigs.RAST.CDS.2681) and unknown genes

6. 3-dehydroquinate synthase (DHQS), EC 4.2.3.4
   2-Dehydro-3-deoxy-D-arabino-heptonate 7-phosphate → 3-Dehydroquinate + phosphate  (cytosol)
   Genes: ERR2221113.contigs.RAST.CDS.4382

7. 3-dehydroquinate dehydratase, irreversible (DHQTi), EC 4.2.1.10
   3-Dehydroquinate → 3-Dehydroshikimate + H2O  (cytosol)
   Genes: ERR2221113.contigs.RAST.CDS.2694

8. shikimate dehydrogenase (SHK3Dr), EC 1.1.1.25
   3-Dehydroshikimate + H+ + NADPH ⇌ NADP+ + Shikimate  (cytosol)
   Genes: ERR2221113.contigs.RAST.CDS.3491 or ERR2221113.contigs.RAST.CDS.2695

9. shikimate kinase (SHKK), EC 2.7.1.71
   ATP + Shikimate → ADP + H+ + Shikimate 5-phosphate  (cytosol)
   Genes: ERR2221113.contigs.RAST.CDS.4381 or ERR2221113.contigs.RAST.CDS.1617

10. 3-phosphoshikimate 1-carboxyvinyltransferase (PSCVT), EC 2.5.1.19
   Phosphoenolpyruvate + Shikimate 5-phosphate ⇌ 5-O-(1-Carboxyvinyl)-3-phosphoshikimate + phosphate  (cytosol)
   Genes: ERR2221113.contigs.RAST.CDS.2248

11. chorismate synthase (CHORS), EC 4.2.3.5
   5-O-(1-Carboxyvinyl)-3-phosphoshikimate → chorismate + phosphate  (cytosol)
   Genes: ERR2221113.contigs.RAST.CDS.4162

12. chorismate mutase (CHORM), EC 5.4.99.5
   chorismate → Prephenate  (cytosol)

13. L-arogenate:2-oxoglutarate aminotransferase (LARGNAT), EC 2.6.1.57
   L-Arogenate + Oxaloacetate ⇌ L-aspartate + Prephenate  (cytosol)
   Genes: ERR2221113.contigs.RAST.CDS.1165

14. prephenate dehydratase (PPNDH), EC 4.2.1.51
   H+ + Prephenate → CO2 + H2O + keto-phenylpyruvate  (cytosol)
   Genes: ERR2221113.contigs.RAST.CDS.3137

15. Phenylalanine Transaminase (PHETA1), EC 2.6.1.1, 2.6.1.42, 2.6.1.5, 2.6.1.57, 2.6.1.58, 2.6.1.9
   2-Oxoglutarate + L-phenylalanine ⇌ L-glutamate + keto-phenylpyruvate  (cytosol)
   Genes: ERR2221113.contigs.RAST.CDS.1165 or (unknown gene and ERR2221113.contigs.RAST.CDS.3864)

16. 2-hydroxy-6-ketonona-2,4-dienedioic acid hydrolase (HKNDDH), EC 3.7.1.-
   H2O + 2-Hydroxy-6-oxonona-2,4-diene-1,9-dioate → H+ + 2-Oxopent-4-enoate + Succinate  (cytosol)
   Genes: ERR2221113.contigs.RAST.CDS.1580

17. 2-oxopent-4-enoate hydratase (OP4ENH), EC 4.2.1.80
   H2O + 2-Oxopent-4-enoate → 4-Hydroxy-2-oxopentanoate  (cytosol)
   Genes: ERR2221113.contigs.RAST.CDS.1581

18. 4-hydroxy-2-oxopentanoate aldolase (HOPNTAL), EC 4.1.3.39
   4-Hydroxy-2-oxopentanoate → Acetaldehyde + Pyruvate  (cytosol)
   Genes: ERR2221113.contigs.RAST.CDS.1583

19. 2-hydroxy-6-ketononotrienedioate hydrolase (HKNTDH), EC 3.7.1.14
   H2O + 2-hydroxy-6-ketononatrienedioate → Fumarate + H+ + 2-Oxopent-4-enoate  (cytosol)
   Genes: ERR2221113.contigs.RAST.CDS.1580

20. Melilotate 3-monooxygenase (MELTOX), EC 1.14.13.4
   H+ + Melilotate + NADH + O2 → 3-(2,3-Dihydroxyphenyl)propanoate + H2O + NAD+  (cytosol)
   Genes: ERR2221113.contigs.RAST.CDS.1578

21. Phenylpropanoate Dioxygenase (PPPNDO), EC 1.14.12.19
   H+ + NADH + O2 + Phenylpropanoate → cis-3-(3-carboxyethyl)-3,5-cyclohexadiene-1,2-diol + NAD+  (cytosol)
   Genes: ERR2221113.contigs.RAST.CDS.3342 or ERR2221113.contigs.RAST.CDS.3343 or (ERR2221113.contigs.RAST.CDS.3344 and ERR2221113.contigs.RAST.CDS.3346)

22. 2,3-dihydroxyphenylpropionate dehydrogenase (DHPPD), EC 1.3.1.87
   cis-3-(3-carboxyethyl)-3,5-cyclohexadiene-1,2-diol + NAD+ → 3-(2,3-Dihydroxyphenyl)propanoate + H+ + NADH  (cytosol)
   Genes: ERR2221113.contigs.RAST.CDS.3345

23. Phenylacetaldehyde:NAD+ Oxidoreductase Phenylalanine Metabolism Styrene Degradation (r0545), EC 1.2.1.5
   H2O + NAD+ + phenylacetaldehyde → 2 H+ + NADH + phenylacetate  (cytosol)
   Genes: ERR2221113.contigs.RAST.CDS.2537

24. Phenylacetate Coenzyme A Ligase (PACCOAL), EC 6.2.1.30
   ATP + CoA + phenylacetate → AMP + phenylacetyl-CoA(4-) + Diphosphate  (cytosol)
   Genes: ERR2221113.contigs.RAST.CDS.2552 or ERR2221113.contigs.RAST.CDS.2551

25. predicted multicomponent oxygenase/reductase subunit for phenylacetic acid degradation (PHACOAO), EC 1.14.13.149
   H2O + O2 + phenylacetyl-CoA(4-) → cis-dihydrodiol derivative of phenylacetyl-CoA  (cytosol)

26. Beta-ketoadipyl-CoA thiolase (KACOAT2), EC 2.3.1.16
   CoA + cis-dihydrodiol derivative of phenylacetyl-CoA + H2O → Acetyl-CoA + 3-hydroxyadipyl-CoA  (cytosol)